Xenobiotics metabolism in Clostridium perfringens WAL 14572
Subsystem of AGORA2 Clostridium perfringens WAL 14572, a genome-scale metabolic model of Clostridium perfringens WAL 14572, version 2.01. It holds 46 reactions and 32 genes.

1. 5-Amino-4-imidazole carboxylate synthase
   5-Aminoimidazole + Carbon dioxide ⇌ 4-Amino-5-imidazolecarboxylic acid + proton  (cytosol)
   Genes: WP_003477697.1 or WP_003479033.1

2. alcophosphamide:NAD+ oxidoreductase
   Aldophosphamide + proton + Nicotinamide adenine dinucleotide - reduced ⇌ Alcophosphamide + Nicotinamide adenine dinucleotide  (cytosol)
   Genes: WP_003474541.1 or I6G60_RS11990 or WP_003479523.1 or HMPREF9476_RS12750 or HMPREF9476_RS09945 or WP_003478863.1

3. 2-carboxybenzaldehyde dehydrogenase
   Water + Nicotinamide adenine dinucleotide + o-Formylbenzoic acid ⇌ 2 proton + Nicotinamide adenine dinucleotide - reduced + Phthalate  (cytosol)
   Genes: HMPREF9476_RS07530 or I6G60_RS05820

4. 2-Hydroxy-6-oxo-6-(2-carboxyphenyl)-hexa-2,4-dienoate hydrolase
   2-Hydroxy-6-oxo-6-(2-carboxyphenyl)-hexa-2,4-dienoate + Water ⇌ proton + 2-Oxopent-4-enoate + Phthalate  (cytosol)
   Genes: HMPREF9476_RS04180

5. 2-Hydroxy-6-oxo-(2-aminophenyl)-hexa-2,4-dienoate benzoylhydrolase
   2-Hydroxy-6-oxo-(2-aminophenyl)-hexa-2,4-dienoate + Water ⇌ anthranilate + proton + 2-Oxopent-4-enoate  (cytosol)
   Genes: HMPREF9476_RS04180

6. 2-Hydroxy-6-oxo-octa-2,4-dienoate acylhydrolase
   2-Hydroxy-6-oxo-octa-2,4-dienoate + Water ⇌ proton + 2-Oxopent-4-enoate + Propionate  (cytosol)
   Genes: HMPREF9476_RS04180

7. 2-chloro-2,5-dihydro-5-oxofuran-2-acetate lyase
   proton + 2,3,5-Trichloro-cis,cis-muconate ⇌ Hydrochloric Acid + 2,5-Dichloro-carboxymethylenebut-2-en-4-olide  (cytosol)
   Genes: WP_003478477.1

8. 3-Chloro-cis,cis-muconate cycloisomerisation
   3-Chloro-cis,cis-muconate + proton ⇌ Hydrochloric Acid + 4-Carboxymethylenebut-2-en-4-olide  (cytosol)
   Genes: WP_003478477.1

9. 2,5-Dichloro-cis,cis-muconate synthase
   Hydrochloric Acid + trans-2-Chlorodienelactone ⇌ 2,5-Dichloro-cis,cis-muconate + proton  (cytosol)
   Genes: WP_003478477.1

10. Dichloromethane chloride-lyase (chloride-hydrolysing)
   Dichloromethane + Water ⇌ 2 Hydrochloric Acid + formaldehyde  (cytosol)
   Genes: WP_003477954.1

11. formaldehyde:NAD+ oxidoreductase (mycothiol-formylating)
   formaldehyde + Mycothiol + Nicotinamide adenine dinucleotide ⇌ proton + Nicotinamide adenine dinucleotide - reduced + S-Formylmycothiol  (cytosol)
   Genes: HMPREF9476_RS07530 or I6G60_RS05820

12. Cyclohexylamine:oxygen oxidoreductase (deaminating)
   Cyclohexylamine + Water + O2 → Cyclohexanone + Hydrogen peroxide + Ammonium  (cytosol)
   Genes: HMPREF9476_RS10200 or WP_003478901.1

13. 3-Carboxy-2-hydroxymuconate semialdehyde decarboxylase
   2-Hydroxymuconate semialdehyde + Carbon dioxide ⇌ 3-Carboxy-2-hydroxymuconate semialdehyde + proton  (cytosol)
   Genes: WP_003479033.1 or WP_003477697.1

14. Bis(4-chlorophenyl)methane carboxylase
   Bis(4-chlorophenyl)methane + Carbon dioxide ⇌ Bis(4-chlorophenyl)acetate + proton  (cytosol)
   Genes: WP_003477697.1 or WP_003479033.1

15. cis-3-Chloro-2-propene-1-ol:NAD+ oxidoreductase
   cis-3-Chloro-2-propene-1-ol + Nicotinamide adenine dinucleotide ⇌ cis-3-Chloroallyl aldehyde + proton + Nicotinamide adenine dinucleotide - reduced  (cytosol)
   Genes: WP_003474541.1 or I6G60_RS11990 or WP_003479523.1 or HMPREF9476_RS12750 or HMPREF9476_RS09945 or WP_003478863.1

16. Cyromazine hydrolase
   Cyclopropylmelamine + Water + proton ⇌ N-Cyclopropylammeline + Ammonium  (cytosol)
   Genes: HMPREF9476_RS03615

17. N-Cyclopropylammeline Hydrolase
   N-Cyclopropylammeline + Water + proton ⇌ N-Cyclopropylammelide + Ammonium  (cytosol)
   Genes: HMPREF9476_RS03615

18. N-Cyclopropylammelide Hydrolase
   N-Cyclopropylammelide + Water + proton ⇌ Cyanuric acid + Cyclopropylamine  (cytosol)
   Genes: HMPREF9476_RS03615

19. 5,6-dihydro-5-fluorouracil amidohydrolase
   5,6-Dihydro-5-fluorouracil + Water ⇌ alpha-Fluoro-beta-ureidopropionic acid + proton  (cytosol)
   Genes: HMPREF9476_RS03985

20. 5-deoxy-5-fluorocytidine aminohydrolase
   5-Deoxy-5-fluorocytidine + Water + proton ⇌ 5-Deoxy-5-fluorouridine + Ammonium  (cytosol)
   Genes: HMPREF9476_RS07120 or WP_003478380.1

21. 5-fluoromuconolactone lyase (decyclizing)
   2-Fluoro-cis,cis-muconate + proton ⇌ 5-Fluoromuconolactone  (cytosol)
   Genes: WP_003478477.1

22. ATP:5-fluorouridine 5-phosphotransferase
   5-Fluorouridine + ATP ⇌ 5-Fluorouridine monophosphate + ADP  (cytosol)
   Genes: HMPREF9476_RS02370

23. 5-fluorouridine monophosphate:diphosphate phospho-alpha-D-ribosyl-transferase
   5-Fluorouracil + proton + 5-Phospho-alpha-D-ribose 1-diphosphate ⇌ 5-Fluorouridine monophosphate + Diphosphate  (cytosol)
   Genes: WP_003476968.1 or HMPREF9476_RS00515

24. SN38 glucuronide glucuronosohydrolase
   Water + SN38 glucuronide ⇌ D-glucuronate + SN-38  (cytosol)
   Genes: WP_003479431.1

25. 2-hydroxybiphenyl-2-sulfinate sulfohydrolase
   Water + 2-(2-Hydroxyphenyl)benzenesulfinate ⇌ 2-Hydroxybiphenyl + proton + Sulfite  (cytosol)
   Genes: WP_003478881.1

26. 2-Hydroxyisophthalate Decarboxylase
   proton + 2-Hydroxy-1,3-benzenedicarboxylic acid ⇌ Carbon dioxide + Salicylic acid, o-Hydroxybenzoic acid  (cytosol)
   Genes: WP_003479033.1 or WP_003477697.1

27. Trichloroethanol:NAD+ Oxidoreductase, EC 1.1.1.1
   Chloral Hydrate + proton + Nicotinamide adenine dinucleotide - reduced → Trichloroethanol + Water + Nicotinamide adenine dinucleotide  (cytosol)
   Genes: I6G60_RS11990 or WP_003474541.1 or WP_003478863.1 or WP_003479523.1 or HMPREF9476_RS12750 or HMPREF9476_RS09945
   KEGG R07105

28. 4-Hydroxymethylsalicylaldehyde: NAD+ Oxidoreductase
   2-Hydroxy-4-hydroxymethyl-benzaldehyde + Water + Nicotinamide adenine dinucleotide ⇌ 4-Hydroxymethylsalicylate + 2 proton + Nicotinamide adenine dinucleotide - reduced  (cytosol)
   Genes: HMPREF9476_RS07530 or I6G60_RS05820

29. 1-Hydroxy-2-naphthaldehyde: NAD+ Oxidoreductase
   1-Hydroxy-2-naphthaldehyde + Water + Nicotinamide adenine dinucleotide ⇌ 1-Hydroxy-2-naphthoate + 2 proton + Nicotinamide adenine dinucleotide - reduced  (cytosol)
   Genes: HMPREF9476_RS07530 or I6G60_RS05820

30. 4-hydroxy-5-phenyltetrahydro-1,3-oxazin-2-one:NAD+ oxidoreductase
   4-Hydroxy-5-phenyltetrahydro-1,3-oxazin-2-one + Nicotinamide adenine dinucleotide ⇌ 5-Phenyl-1,3-oxazinane-2,4-dione + proton + Nicotinamide adenine dinucleotide - reduced  (cytosol)
   Genes: WP_003474541.1 or I6G60_RS11990 or WP_003479523.1 or HMPREF9476_RS12750 or HMPREF9476_RS09945 or WP_003478863.1

31. 4-Isopropenyl-2-oxy-cyclohexanecarboxyl-CoA Hydrolase
   4-Isopropenyl-2-ketocyclohexane-1-carboxyl-CoA + Water ⇌ 3-Isopropenylpimelyl-CoA + proton  (cytosol)
   Genes: HMPREF9476_RS04180

32. ATP:5-methyldeoxycytidine-5-phosphate phosphotransferase
   ATP + Deoxy-5-methylcytidylate ⇌ 5-Methyldeoxycytidine diphosphate + ADP  (cytosol)
   Genes: pyrH

33. 3-Methylsalicylaldehyde: NAD+ Oxidoreductase
   Water + 2-Hydroxy-3-methylbenzaldehyde + Nicotinamide adenine dinucleotide ⇌ 3-Methylsalicylate + 2 proton + Nicotinamide adenine dinucleotide - reduced  (cytosol)
   Genes: HMPREF9476_RS07530 or I6G60_RS05820

34. 6-mercaptopurin:oxygen oxidoreductase
   Thiopurine + 2 Water + 2 O2 → 6-Thiourate + 2 Hydrogen peroxide  (cytosol)
   Genes: WP_034833050.1

35. 1-Naphthaldehyde: NAD+ Oxidoreductase
   1-Naphthaldehyde + Water + Nicotinamide adenine dinucleotide ⇌ alpha-Naphthoic acid + 2 proton + Nicotinamide adenine dinucleotide - reduced  (cytosol)
   Genes: I6G60_RS05820 or HMPREF9476_RS07530

36. 2-Naphthaldehyde: NAD+ Oxidoreductase
   2-Naphthaldehyde + Water + Nicotinamide adenine dinucleotide ⇌ beta-Naphthoic acid + 2 proton + Nicotinamide adenine dinucleotide - reduced  (cytosol)
   Genes: HMPREF9476_RS07530 or I6G60_RS05820

37. 6-oxocyclohex-1-ene-1-carbonyl-CoA hydrolase (decyclizing)
   6-Ketoxycyclohex-1-ene-1-carboxyl-CoA + 2 Water ⇌ 3-Hydroxypimelyl-CoA + proton  (cytosol)
   Genes: HMPREF9476_RS04180

38. 6-Oxo-2-hydroxy-7-(4-chlorophenyl)-3,8,8-trichloroocta-2E,4E,7E-trienoate hydrolase
   6-Oxo-2-hydroxy-7-(4-chlorophenyl)-3,8,8-trichloroocta-2E,4E,7E- trienoate + Water ⇌ 2-(4-Chlorophenyl)-3,3-dichloropropenoate + proton + 2-Hydroxy-3-chloropenta-2,4-dienoate  (cytosol)
   Genes: HMPREF9476_RS04180

39. Penicillin hydrolase
   Water + Penicillin ⇌ proton + Penicilloic acid  (cytosol)
   Genes: HMPREF9476_RS03985

40. Penicillin G Hydrolase
   Water + Penicillin G → Benzylpenicilloic acid + proton  (cytosol)
   Genes: HMPREF9476_RS03985

41. 2-phenyl-1,3-propanediol monocarbamate:NAD+ oxidoreductase
   2-Phenyl-1,3-propanediol monocarbamate + Nicotinamide adenine dinucleotide ⇌ 3-Carbamoyl-2-phenylpropionaldehyde + proton + Nicotinamide adenine dinucleotide - reduced  (cytosol)
   Genes: I6G60_RS11990 or WP_003474541.1 or WP_003478863.1 or HMPREF9476_RS12750 or HMPREF9476_RS09945 or WP_003479523.1

42. ATP:streptomycin 6-phosphotransferase
   ATP + Streptomycin ⇌ ADP + Streptomycin 6-phosphate  (cytosol)
   Genes: HMPREF9476_RS14565

43. Styrene-oxide isomerase
   Styrene oxide ⇌ phenylacetaldehyde  (cytosol)
   Genes: I6G60_RS09295

44. trans-3-Chloro-2-propene-1-ol:NAD+ oxidoreductase
   Nicotinamide adenine dinucleotide + trans-3-Chloro-2-propene-1-ol ⇌ proton + Nicotinamide adenine dinucleotide - reduced + trans-3-Chloroallyl aldehyde  (cytosol)
   Genes: WP_003479523.1 or HMPREF9476_RS09945 or HMPREF9476_RS12750 or WP_003478863.1 or WP_003474541.1 or I6G60_RS11990

45. 6-thioinosine 5-monophosphate:NAD+ oxidoreductase
   6-Thioinosine 5-monophosphate + Water + Nicotinamide adenine dinucleotide ⇌ 6-Thioxanthine 5-monophosphate + proton + Nicotinamide adenine dinucleotide - reduced  (cytosol)
   Genes: guaB

46. ATP:viomycin O-phosphotransferase
   ATP + Viomycin ⇌ ADP + proton + O-Phosphoviomycin  (cytosol)
   Genes: HMPREF9476_RS08090 or WP_003479631.1 or I6G60_RS05250